A KEGG organism pathway
Organism: Orbus mooreae (Prokaryotes > Bacteria > other Gammaproteobacteria > Orbus)
Genes are placed on KEGG's reference pathway by orthology. The organism may not use every step.

Reactions:
  L-Glutamate => L-Glutamyl 5-phosphate. ATP + L-Glutamate <=> ADP + L-Glutamyl 5-phosphate (R00239, EC 2.7.2.11). Catalysed by glutamate 5-kinase: proB (RHO11_01005).
  L-Glutamyl 5-phosphate => L-Glutamate 5-semialdehyde. L-Glutamate 5-semialdehyde + Orthophosphate + NADP+ <=> L-Glutamyl 5-phosphate + NADPH + H+ (R03313, EC 1.2.1.41). Catalysed by glutamate-5-semialdehyde dehydrogenase: proA (RHO11_01015).

The pathway described above: Carbapenem biosynthesis - Orbus mooreae
KEGG pathway omo00332
Class: Metabolism > Biosynthesis of other secondary metabolites
